ABA biosynthesis and mediated signaling

Organism: Oryza meyeriana var. granulata
Source: Plant Reactome R-OGR-3899368

Inferred computationally, by protein orthology, from the curated rice pathway; names of forms and residue numbers follow that pathway's proteins.

Part of: Hormone signaling, transport, and metabolism
Sub-pathways:
- Abscisic acid biosynthesis
- Abscisic acid (ABA) mediated signaling

Members (sub-pathways included) (58): GrLcomp101438_c0_seq4, GrLcomp101872_c0_seq4, GrLcomp1024308_c0_seq1, GrLcomp103161_c0_seq1, GrLcomp103868_c0_seq1, GrLcomp103868_c0_seq2, GrLcomp103868_c0_seq4, GrLcomp103868_c0_seq5, GrLcomp103868_c0_seq9, GrLcomp108570_c0_seq10, GrLcomp108570_c0_seq8, GrLcomp109057_c0_seq1, GrLcomp109057_c0_seq3, GrLcomp109470_c0_seq1, GrLcomp109470_c0_seq2, GrLcomp109470_c0_seq6, GrLcomp109470_c0_seq8, GrLcomp110068_c1_seq10, GrLcomp110068_c1_seq2, GrLcomp110068_c1_seq4, GrLcomp110068_c1_seq5, GrLcomp110068_c1_seq6, GrLcomp110068_c1_seq7, GrLcomp110068_c1_seq8, GrLcomp110068_c1_seq9, GrLcomp110107_c0_seq1, GrLcomp110107_c0_seq10, GrLcomp110107_c0_seq11, GrLcomp110107_c0_seq12, GrLcomp110107_c0_seq2, GrLcomp110107_c0_seq3, GrLcomp110107_c0_seq4, GrLcomp110107_c0_seq5, GrLcomp110107_c0_seq6, GrLcomp110107_c0_seq7, GrLcomp110107_c0_seq8, GrLcomp110107_c0_seq9, GrLcomp2373884_c0_seq1, GrLcomp29876_c0_seq1, GrLcomp33090_c0_seq1, GrLcomp34493_c0_seq1, GrLcomp60152_c0_seq1, GrLcomp60599_c0_seq1, GrLcomp76978_c0_seq1, GrLcomp79301_c0_seq1, GrLcomp80780_c0_seq1, GrLcomp80780_c0_seq2, GrLcomp82824_c0_seq1, GrLcomp82824_c0_seq2, GrLcomp89422_c1_seq1, GrLcomp90892_c0_seq1, GrLcomp91332_c0_seq1, GrLcomp91332_c0_seq3, GrLcomp94397_c0_seq1, GrLcomp94916_c0_seq1, GrLcomp94916_c0_seq2, GrLcomp95438_c0_seq1, GrLcomp95438_c0_seq3